# Carbohydrate metabolism > sucrose metabolism > translocation > sucrose transporter

Organism: Secale cereale
Source: MapMan bin assignment (PLAZA 5.0)

Genes assigned to this bin (1):
- GWHGASIY034473

Identifier: 3.1.3.1
Parent bin: Carbohydrate metabolism > sucrose metabolism > translocation
